CDP-diacylglycerol biosynthesis in Canicola haemoglobinophilus

Class: Phospholipid metabolism. Proteins placed by automatic annotation (unreviewed entries).

Sub-pathway: CDP-diacylglycerol from sn-glycerol 3-phosphate
Step 1 of 3: glycerol-3-phosphate 1-O-acyltransferase (EC 2.3.1.15). Genes: plsB (NCTC1659_00112, A0A1V4B304)
  sn-glycerol 3-phosphate + an acyl-CoA = a 1-acyl-sn-glycero-3-phosphate + CoA [RHEA:15325]
Step 2 of 3: 1-acylglycerol-3-phosphate O-acyltransferase (EC 2.3.1.51). Genes: plsC_1 (NCTC1659_02180, A0A1V4B0I7)
  a 1-acyl-sn-glycero-3-phosphate + an acyl-CoA = a 1,2-diacyl-sn-glycero-3-phosphate + CoA [RHEA:19709]
Step 3 of 3: phosphatidate cytidylyltransferase (EC 2.7.7.41). Genes: cdsA_2 (NCTC1659_02374, A0A1V4B1W7)
  a 1,2-diacyl-sn-glycero-3-phosphate + CTP + H(+) = a CDP-1,2-diacyl-sn-glycerol + diphosphate [RHEA:16229]
